Organism: Amborella trichopoda
Source: MapMan bin assignment (PLAZA 5.0)

Genes assigned to this bin (1):
- ATR0568G059

MapMan bin: Cellular respiration > oxidative phosphorylation > NADH dehydrogenase complex > non-core modules > beta subcomplex > component NDUFB4
Identifier: 2.4.1.4.2.4
Parent bin: Cellular respiration > oxidative phosphorylation > NADH dehydrogenase complex > non-core modules > beta subcomplex
